EMBL GEMs Geodermatophilus ruber DSM 45317: Glycerophospholipid metabolism
Organism: Geodermatophilus ruber DSM 45317
89 reactions and 21 genes.
The model file names no subsystems; reactions are grouped by the subsystem or pathway that their identifiers have in BiGG, VMH, KEGG or MetaCyc, so a group may be only a fragment of its pathway.

1. 2-acyl-glycerophospho-ethanolamine acyltransferase (n-C14:0) (2AGPEAT140)
   2-Acyl-sn-glycero-3-phosphoethanolamine (n-C14:0) + ATP + Tetradecanoate (n-C14:0) -> AMP + Phosphatidylethanolamine (ditetradecanoyl, n-C14:0) + Diphosphate  (cytosol)

2. Acyl-(acyl carrier protein):phosphate acyltransferase (C14:1) (ACPPAT141)
   H+ + Phosphate + Cis-tetradec-7-enoyl-[acyl-carrier protein] (n-C14:1) -> Acyl carrier protein + Tetradecanoyl-phosphate (n-C14:1)  (cytosol)

3. Acylphosphatase (C14:1) (APH141)
   H2O + Tetradecanoyl-phosphate (n-C14:1) -> 2 H+ + Phosphate + Tetradecenoate (n-C14:1)  (cytosol)
   Genes: WP_091329473.1

4. 2-acyl-glycerophospho-ethanolamine acyltransferase (n-C14:1) (2AGPEAT141)
   2-Acyl-sn-glycero-3-phosphoethanolamine (n-C14:1) + ATP + Tetradecenoate (n-C14:1) -> AMP + Phosphatidylethanolamine (ditetradec-7-enoyl, n-C14:1) + Diphosphate  (cytosol)

5. 2-acyl-glycerophospho-glycerol acyltransferase (n-C14:1) (2AGPGAT141)
   2-Acyl-sn-glycero-3-phosphoglycerol (n-C14:1) + ATP + Tetradecenoate (n-C14:1) -> AMP + Phosphatidylglycerol (ditetradec-7-enoyl, n-C14:1) + Diphosphate  (cytosol)

6. Acyl-(acyl carrier protein):phosphate acyltransferase (C18:1) (ACPPAT181)
   H+ + Cis-octadec-11-enoyl-[acyl-carrier protein] (n-C18:1) + Phosphate -> Acyl carrier protein + Octadecanoyl-phosphate (n-C18:1)  (cytosol)

7. Acylphosphatase (C18:1) (APH181)
   H2O + Octadecanoyl-phosphate (n-C18:1) -> 2 H+ + Octadecenoate (n-C18:1) + Phosphate  (cytosol)
   Genes: WP_091329473.1

8. Diacylglycerol kinase (n-C12:0) (DAGK120)
   1,2-Diacyl-sn-glycerol (didodecanoyl, n-C12:0) + ATP -> ADP + H+ + 1,2-didodecanoyl-sn-glycerol 3-phosphate  (cytosol)
   Genes: WP_091328786.1

9. CDP-diacylglycerol synthetase (n-C12:0) (DASYN120), EC 2.7.7.41
   CTP + H+ + 1,2-didodecanoyl-sn-glycerol 3-phosphate -> CDP-1,2-didodecanoylglycerol + Diphosphate  (cytosol)
   Genes: WP_091329590.1

10. Phosphatidylglycerol synthase (n-C12:0) (PGSA120), EC 2.7.8.5
   CDP-1,2-didodecanoylglycerol + Glycerol 3-phosphate -> CMP + H+ + Phosphatidylglycerophosphate (didodecanoyl, n-C12:0)  (cytosol)

11. Phosphatidylglycerol phosphate phosphatase (n-C14:0) (PGPP120), EC 3.1.3.27
   H2O + Phosphatidylglycerophosphate (didodecanoyl, n-C12:0) -> Phosphatidylglycerol (didodecanoyl, n-C12:0) + Phosphate  (cytosol)

12. Phosphatidylserine syntase (n-C12:0) (PSSA120), EC 2.7.8.8
   CDP-1,2-didodecanoylglycerol + L-Serine -> CMP + H+ + Phosphatidylserine (didodecanoyl, n-C12:0)  (cytosol)
   Genes: WP_091328794.1

13. Phosphatidylserine decarboxylase (n-C12:0) (PSD120), EC 4.1.1.65
   H+ + Phosphatidylserine (didodecanoyl, n-C12:0) -> CO2 + Phosphatidylethanolamine (didodecanoyl, n-C12:0)  (cytosol)
   Genes: WP_091328869.1

14. Diacylglycerol kinase (n-C14:0) (DAGK140)
   1,2-Diacyl-sn-glycerol (ditetradecanoyl, n-C14:0) + ATP -> ADP + H+ + 1,2-ditetradecanoyl-sn-glycerol 3-phosphate  (cytosol)
   Genes: WP_091328786.1

15. CDP-diacylglycerol synthetase (n-C14:0) (DASYN140), EC 2.7.7.41
   CTP + H+ + 1,2-ditetradecanoyl-sn-glycerol 3-phosphate -> CDP-1,2-ditetradecanoylglycerol + Diphosphate  (cytosol)
   Genes: WP_091329590.1

16. Phosphatidylglycerol synthase (n-C14:0) (PGSA140)
   CDP-1,2-ditetradecanoylglycerol + Glycerol 3-phosphate -> CMP + H+ + Phosphatidylglycerophosphate (ditetradecanoyl, n-C14:0)  (cytosol)

17. Phosphatidylglycerol phosphate phosphatase (n-C14:0) (PGPP140)
   H2O + Phosphatidylglycerophosphate (ditetradecanoyl, n-C14:0) -> Phosphatidylglycerol (ditetradecanoyl, n-C14:0) + Phosphate  (cytosol)

18. Diacylglycerol kinase (n-C14:1) (DAGK141)
   1,2-Diacyl-sn-glycerol (ditetradec-7-enoyl, n-C14:1) + ATP -> ADP + H+ + 1,2-ditetradec-7-enoyl-sn-glycerol 3-phosphate  (cytosol)
   Genes: WP_091328786.1

19. Diacylglycerol kinase (n-C16:0) (DAGK160), EC 2.7.1.107
   1,2-Diacyl-sn-glycerol (dihexadecanoyl, n-C16:0) + ATP -> ADP + H+ + 1,2-dihexadecanoyl-sn-glycerol 3-phosphate  (cytosol)
   Genes: WP_091322972.1 or WP_091328786.1

20. CDP-diacylglycerol synthetase (n-C16:0) (DASYN160), EC 2.7.7.41
   CTP + H+ + 1,2-dihexadecanoyl-sn-glycerol 3-phosphate -> CDP-1,2-dihexadecanoylglycerol + Diphosphate  (cytosol)
   Genes: WP_091329543.1 or WP_091329590.1

21. CDPPT160
   CDP-1,2-dihexadecanoylglycerol + Myo-Inositol -> CMP + H+ + Phosphatidyl 1D myo inositol  (cytosol)
   Genes: WP_091325239.1

22. Phosphatidylglycerol synthase (n-C16:0) (PGSA160), EC 2.7.8.5
   CDP-1,2-dihexadecanoylglycerol + Glycerol 3-phosphate -> CMP + H+ + Phosphatidylglycerophosphate (dihexadecanoyl, n-C16:0)  (cytosol)
   Genes: WP_091321096.1 or WP_091322262.1

23. Phosphatidylglycerol phosphate phosphatase (n-C16:0) (PGPP160), EC 3.1.3.27
   H2O + Phosphatidylglycerophosphate (dihexadecanoyl, n-C16:0) -> Phosphatidylglycerol (dihexadecanoyl, n-C16:0) + Phosphate  (cytosol)

24. Phosphatidylserine syntase (n-C16:0) (PSSA160), EC 2.7.8.8
   CDP-1,2-dihexadecanoylglycerol + L-Serine -> CMP + H+ + Phosphatidylserine (dihexadecanoyl, n-C16:0)  (cytosol)
   Genes: WP_091328794.1

25. Phosphatidylserine decarboxylase (n-C16:0) (PSD160), EC 4.1.1.65
   H+ + Phosphatidylserine (dihexadecanoyl, n-C16:0) -> CO2 + Phosphatidylethanolamine (dihexadecanoyl, n-C16:0)  (cytosol)
   Genes: WP_091328869.1

26. Diacylglycerol kinase (n-C16:1) (DAGK161)
   1,2-Diacyl-sn-glycerol (dihexadec-9-enoyl, n-C16:1) + ATP -> ADP + H+ + 1,2-dihexadec-9-enoyl-sn-glycerol 3-phosphate  (cytosol)
   Genes: WP_091328786.1

27. CDP-diacylglycerol synthetase (n-C16:1) (DASYN161), EC 2.7.7.41
   CTP + H+ + 1,2-dihexadec-9-enoyl-sn-glycerol 3-phosphate -> CDP-1,2-dihexadec-9-enoylglycerol + Diphosphate  (cytosol)
   Genes: WP_091329590.1

28. Phosphatidylglycerol synthase (n-C16:1) (PGSA161), EC 2.7.8.5
   CDP-1,2-dihexadec-9-enoylglycerol + Glycerol 3-phosphate -> CMP + H+ + Phosphatidylglycerophosphate (dihexadec-9-enoyl, n-C16:1)  (cytosol)

29. Phosphatidylglycerol phosphate phosphatase (n-C16:1) (PGPP161), EC 3.1.3.27
   H2O + Phosphatidylglycerophosphate (dihexadec-9-enoyl, n-C16:1) -> Phosphatidylglycerol (dihexadec-9-enoyl, n-C16:1) + Phosphate  (cytosol)

30. Phosphatidylserine syntase (n-C16:1) (PSSA161), EC 2.7.8.8
   CDP-1,2-dihexadec-9-enoylglycerol + L-Serine -> CMP + H+ + Phosphatidylserine (dihexadec-9-enoyl, n-C16:1)  (cytosol)
   Genes: WP_091328794.1

31. Phosphatidylserine decarboxylase (n-C16:1) (PSD161), EC 4.1.1.65
   H+ + Phosphatidylserine (dihexadec-9-enoyl, n-C16:1) -> CO2 + Phosphatidylethanolamine (dihexadec-9enoyl, n-C16:1)  (cytosol)
   Genes: WP_091328869.1

32. Diacylglycerol kinase (n-C18:0) (DAGK180)
   1,2-Diacyl-sn-glycerol (dioctadecanoyl, n-C18:0) + ATP -> ADP + H+ + 1,2-dioctadecanoyl-sn-glycerol 3-phosphate  (cytosol)
   Genes: WP_091328786.1

33. CDP-diacylglycerol synthetase (n-C18:0) (DASYN180), EC 2.7.7.41
   CTP + H+ + 1,2-dioctadecanoyl-sn-glycerol 3-phosphate -> CDP-1,2-dioctadecanoylglycerol + Diphosphate  (cytosol)
   Genes: WP_091329590.1

34. Phosphatidylserine syntase (n-C18:0) (PSSA180), EC 2.7.8.8
   CDP-1,2-dioctadecanoylglycerol + L-Serine -> CMP + H+ + Phosphatidylserine (dioctadecanoyl, n-C18:0)  (cytosol)
   Genes: WP_091328794.1

35. Phosphatidylserine decarboxylase (n-C18:0) (PSD180), EC 4.1.1.65
   H+ + Phosphatidylserine (dioctadecanoyl, n-C18:0) -> CO2 + Phosphatidylethanolamine (dioctadecanoyl, n-C18:0)  (cytosol)
   Genes: WP_091328869.1

36. Diacylglycerol kinase (n-C18:1) (DAGK181)
   1,2-Diacyl-sn-glycerol (dioctadec-11-enoyl, n-C18:1) + ATP -> ADP + H+ + 1,2-dioctadec-11-enoyl-sn-glycerol 3-phosphate  (cytosol)
   Genes: WP_091328786.1

37. CDP-diacylglycerol synthetase (n-C18:1) (DASYN181), EC 2.7.7.41
   CTP + H+ + 1,2-dioctadec-11-enoyl-sn-glycerol 3-phosphate -> CDP-1,2-dioctadec-11-enoylglycerol + Diphosphate  (cytosol)
   Genes: WP_091329590.1

38. Phosphatidylglycerol synthase (n-C18:1) (PGSA181), EC 2.7.8.5
   CDP-1,2-dioctadec-11-enoylglycerol + Glycerol 3-phosphate -> CMP + H+ + Phosphatidylglycerophosphate (dioctadec-11-enoyl, n-C18:1)  (cytosol)

39. Phosphatidylglycerol phosphate phosphatase (n-C18:1) (PGPP181), EC 3.1.3.27
   H2O + Phosphatidylglycerophosphate (dioctadec-11-enoyl, n-C18:1) -> Phosphatidylglycerol (dioctadec-11-enoyl, n-C18:1) + Phosphate  (cytosol)

40. Phosphatidylserine syntase (n-C18:1) (PSSA181), EC 2.7.8.8
   CDP-1,2-dioctadec-11-enoylglycerol + L-Serine -> CMP + H+ + Phosphatidylserine (dioctadec-11-enoyl, n-C18:1)  (cytosol)
   Genes: WP_091328794.1

41. Phosphatidylserine decarboxylase (n-C18:1) (PSD181), EC 4.1.1.65
   H+ + Phosphatidylserine (dioctadec-11-enoyl, n-C18:1) -> CO2 + Phosphatidylethanolamine (dioctadec-11-enoyl, n-C18:1)  (cytosol)
   Genes: WP_091328869.1

42. Lysophospholipase L2 (2-acylglycerophosphoethanolamine, n-C16:0) (LPLIPAL2E160), EC 3.1.1.5
   2-Acyl-sn-glycero-3-phosphoethanolamine (n-C16:0) + H2O -> Sn-Glycero-3-phosphoethanolamine + H+ + Hexadecanoate (n-C16:0)  (cytosol)
   Genes: WP_091325689.1

43. Glycerophosphodiester phosphodiesterase (Glycerophosphoethanolamine) (GPDDA2), EC 3.1.4.46
   Sn-Glycero-3-phosphoethanolamine + H2O -> Ethanolamine + Glycerol 3-phosphate + H+  (cytosol)
   Genes: WP_091321011.1 or WP_091321336.1 or WP_091322712.1

44. Glycerol-3-phosphate acyltransferase (C12:0) (G3PAT120), EC 2.3.1.15
   Dodecanoyl-ACP (n-C12:0ACP) + Glycerol 3-phosphate -> 1-dodecanoyl-sn-glycerol 3-phosphate + Acyl carrier protein  (cytosol)

45. 1-tetradecanoyl-sn-glycerol 3-phosphate O-acyltransferase (n-C12:0) (AGPAT120), EC 2.3.1.51
   1-dodecanoyl-sn-glycerol 3-phosphate + Dodecanoyl-ACP (n-C12:0ACP) -> Acyl carrier protein + 1,2-didodecanoyl-sn-glycerol 3-phosphate  (cytosol)

46. Glycerol-3-phosphate acyltransferase (C16:0) (G3PAT160), EC 2.3.1.15
   Glycerol 3-phosphate + Palmitoyl-ACP (n-C16:0ACP) -> 1-hexadecanoyl-sn-glycerol 3-phosphate + Acyl carrier protein  (cytosol)

47. 1-hexadecanoyl-sn-glycerol 3-phosphate O-acyltransferase (n-C16:0) (AGPAT160), EC 2.3.1.51
   1-hexadecanoyl-sn-glycerol 3-phosphate + Palmitoyl-ACP (n-C16:0ACP) -> Acyl carrier protein + 1,2-dihexadecanoyl-sn-glycerol 3-phosphate  (cytosol)
   Genes: WP_091321972.1

48. Glycerol-3-phosphate acyltransferase (C16:1) (G3PAT161), EC 2.3.1.15
   Glycerol 3-phosphate + Cis-hexadec-9-enoyl-[acyl-carrier protein] (n-C16:1) -> 1-hexadec-9-enoyl-sn-glycerol 3-phosphate + Acyl carrier protein  (cytosol)

49. 1-hexadec-7-enoyl-sn-glycerol 3-phosphate O-acyltransferase (n-C16:1) (AGPAT161), EC 2.3.1.51
   1-hexadec-9-enoyl-sn-glycerol 3-phosphate + Cis-hexadec-9-enoyl-[acyl-carrier protein] (n-C16:1) -> Acyl carrier protein + 1,2-dihexadec-9-enoyl-sn-glycerol 3-phosphate  (cytosol)

50. Glycerol-3-phosphate acyltransferase (C18:0) (G3PAT180), EC 2.3.1.15
   Glycerol 3-phosphate + Octadecanoyl-ACP (n-C18:0ACP) -> 1-octadecanoyl-sn-glycerol 3-phosphate + Acyl carrier protein  (cytosol)

51. 1-octadecanoyl-sn-glycerol 3-phosphate O-acyltransferase (n-C18:0) (AGPAT180), EC 2.3.1.51
   1-octadecanoyl-sn-glycerol 3-phosphate + Octadecanoyl-ACP (n-C18:0ACP) -> Acyl carrier protein + 1,2-dioctadecanoyl-sn-glycerol 3-phosphate  (cytosol)

52. Glycerol-3-phosphate acyltransferase (C18:1) (G3PAT181), EC 2.3.1.15
   Glycerol 3-phosphate + Cis-octadec-11-enoyl-[acyl-carrier protein] (n-C18:1) -> 1-octadec-11-enoyl-sn-glycerol 3-phosphate + Acyl carrier protein  (cytosol)

53. 1-octadec-7-enoyl-sn-glycerol 3-phosphate O-acyltransferase (n-C18:1) (AGPAT181), EC 2.3.1.51
   1-octadec-11-enoyl-sn-glycerol 3-phosphate + Cis-octadec-11-enoyl-[acyl-carrier protein] (n-C18:1) -> Acyl carrier protein + 1,2-dioctadec-11-enoyl-sn-glycerol 3-phosphate  (cytosol)

54. Glycerol-3-phosphate dehydrogenase (NAD) (G3PD1), EC 1.1.1.94
   Glycerol 3-phosphate + NAD+ <-> Dihydroxyacetone phosphate + H+ + NADH  (cytosol)
   Genes: WP_091322522.1 or WP_091326463.1 or WP_091327295.1 or WP_091329257.1

55. Lysophospholipase L2 (2-acylglycerophosphoethanolamine, n-C18:0) (LPLIPAL2E180), EC 3.1.1.5
   2-Acyl-sn-glycero-3-phosphoethanolamine (n-C18:0) + H2O -> Sn-Glycero-3-phosphoethanolamine + H+ + Octadecanoate (n-C18:0)  (cytosol)
   Genes: WP_091325689.1

56. 2-acyl-glycerophospho-glycerol acyltransferase (n-C18:0) (2AGPGAT180)
   2-Acyl-sn-glycero-3-phosphoglycerol (n-C18:0) + ATP + Octadecanoate (n-C18:0) -> AMP + Phosphatidylglycerol (dioctadecanoyl, n-C18:0) + Diphosphate  (cytosol)

57. Phosphatidate phosphatase (periplasmic, n-C14:1) (PAPA141pp)
   H2O + 1,2-ditetradec-7-enoyl-sn-glycerol 3-phosphate -> 1,2-Diacyl-sn-glycerol (ditetradec-7-enoyl, n-C14:1) + Phosphate  (periplasm)

58. Phosphatidate phosphatase (periplasmic, n-C18:0) (PAPA180pp)
   H2O + 1,2-dioctadecanoyl-sn-glycerol 3-phosphate -> 1,2-Diacyl-sn-glycerol (dioctadecanoyl, n-C18:0) + Phosphate  (periplasm)

59. Phosphatidylglycerol phosphate phosphatase (periplasm, n-C14:0) (PGPP140pp)
   H2O + Phosphatidylglycerophosphate (ditetradecanoyl, n-C14:0) -> Phosphatidylglycerol (ditetradecanoyl, n-C14:0) + Phosphate  (periplasm)

60. Cardiolipin synthase (periplasmic, n-C14:0) (CLPNS140pp)
   2 Phosphatidylglycerol (ditetradecanoyl, n-C14:0) <-> Cardiolipin (tetratetradecanoyl, n-C14:0) + Glycerol  (periplasm)
   Genes: WP_091323280.1 or WP_091329425.1

61. Cardiolipin hydrolase (periplasm, n-C14:0) (CLPNH140pp)
   Cardiolipin (tetratetradecanoyl, n-C14:0) + H2O -> H+ + 1,2-ditetradecanoyl-sn-glycerol 3-phosphate + Phosphatidylglycerol (ditetradecanoyl, n-C14:0)  (periplasm)

62. Phosphatidate phosphatase (periplasmic, n-C14:0) (PAPA140pp)
   H2O + 1,2-ditetradecanoyl-sn-glycerol 3-phosphate -> 1,2-Diacyl-sn-glycerol (ditetradecanoyl, n-C14:0) + Phosphate  (periplasm)

63. Cardiolipin synthase (periplasmic, n-C12:0) (CLPNS120pp)
   2 Phosphatidylglycerol (didodecanoyl, n-C12:0) <-> Cardiolipin (tetradodecanoyl, n-C12:0) + Glycerol  (periplasm)
   Genes: WP_091323280.1 or WP_091329425.1

64. Cardiolipin hydrolase (periplasm, n-C12:0) (CLPNH120pp)
   Cardiolipin (tetradodecanoyl, n-C12:0) + H2O -> H+ + 1,2-didodecanoyl-sn-glycerol 3-phosphate + Phosphatidylglycerol (didodecanoyl, n-C12:0)  (periplasm)

65. Phosphatidate phosphatase (periplasmic, n-C12:0) (PAPA120pp)
   H2O + 1,2-didodecanoyl-sn-glycerol 3-phosphate -> 1,2-Diacyl-sn-glycerol (didodecanoyl, n-C12:0) + Phosphate  (periplasm)

66. Cardiolipin synthase (periplasmic, n-C16:0) (CLPNS160pp)
   2 Phosphatidylglycerol (dihexadecanoyl, n-C16:0) <-> Cardiolipin (tetrahexadecanoyl, n-C16:0) + Glycerol  (periplasm)
   Genes: WP_091323280.1 or WP_091329425.1

67. Cardiolipin hydrolase (periplasm, n-C16:0) (CLPNH160pp)
   Cardiolipin (tetrahexadecanoyl, n-C16:0) + H2O -> H+ + 1,2-dihexadecanoyl-sn-glycerol 3-phosphate + Phosphatidylglycerol (dihexadecanoyl, n-C16:0)  (periplasm)

68. Phosphatidate phosphatase (periplasmic, n-C16:0) (PAPA160pp), EC 3.1.3.4
   H2O + 1,2-dihexadecanoyl-sn-glycerol 3-phosphate -> 1,2-Diacyl-sn-glycerol (dihexadecanoyl, n-C16:0) + Phosphate  (periplasm)

69. Phospholipase A2 (phosphatidate, n-C16:0) (periplasm) (PLIPA2A160pp), EC 3.1.1.4
   H2O + 1,2-dihexadecanoyl-sn-glycerol 3-phosphate -> 1-hexadecanoyl-sn-glycerol 3-phosphate + H+ + Hexadecanoate (n-C16:0)  (periplasm)

70. Lysophospholipase L1 (2-acylglycerophosphotidate, n-C16:0) (periplasm) (LPLIPAL1A160pp), EC 3.1.1.5
   1-hexadecanoyl-sn-glycerol 3-phosphate + H2O -> Glycerol 3-phosphate + H+ + Hexadecanoate (n-C16:0)  (periplasm)

71. Cardiolipin synthase (periplasmic, n-C16:1) (CLPNS161pp)
   2 Phosphatidylglycerol (dihexadec-9-enoyl, n-C16:1) <-> Cardiolipin (tetrahexadec-9-enoyl, n-C16:1) + Glycerol  (periplasm)
   Genes: WP_091323280.1 or WP_091329425.1

72. Cardiolipin hydrolase (periplasm, n-C16:1) (CLPNH161pp)
   Cardiolipin (tetrahexadec-9-enoyl, n-C16:1) + H2O -> H+ + 1,2-dihexadec-9-enoyl-sn-glycerol 3-phosphate + Phosphatidylglycerol (dihexadec-9-enoyl, n-C16:1)  (periplasm)

73. Phosphatidate phosphatase (periplasmic, n-C16:1) (PAPA161pp)
   H2O + 1,2-dihexadec-9-enoyl-sn-glycerol 3-phosphate -> 1,2-Diacyl-sn-glycerol (dihexadec-9-enoyl, n-C16:1) + Phosphate  (periplasm)

74. Cardiolipin synthase (periplasmic, n-C18:1) (CLPNS181pp)
   2 Phosphatidylglycerol (dioctadec-11-enoyl, n-C18:1) <-> Cardiolipin (tetraoctadec-11-enoyl, n-C18:1) + Glycerol  (periplasm)
   Genes: WP_091323280.1 or WP_091329425.1

75. Cardiolipin hydrolase (periplasm, n-C18:1) (CLPNH181pp)
   Cardiolipin (tetraoctadec-11-enoyl, n-C18:1) + H2O -> H+ + 1,2-dioctadec-11-enoyl-sn-glycerol 3-phosphate + Phosphatidylglycerol (dioctadec-11-enoyl, n-C18:1)  (periplasm)

76. Phosphatidate phosphatase (periplasmic, n-C18:1) (PAPA181pp)
   H2O + 1,2-dioctadec-11-enoyl-sn-glycerol 3-phosphate -> 1,2-Diacyl-sn-glycerol (dioctadec-11-enoyl, n-C18:1) + Phosphate  (periplasm)

77. Phosphatidylglycerol phosphate phosphatase (periplasm, n-C16:0) (PGPP160pp), EC 3.1.3.27
   H2O + Phosphatidylglycerophosphate (dihexadecanoyl, n-C16:0) -> Phosphatidylglycerol (dihexadecanoyl, n-C16:0) + Phosphate  (periplasm)

78. Phospholipase A1 (phosphatidylethanolamine, n-C14:0) (periplasm) (PLIPA1E140pp)
   H2O + Phosphatidylethanolamine (ditetradecanoyl, n-C14:0) -> 2-Acyl-sn-glycero-3-phosphoethanolamine (n-C14:0) + H+ + Tetradecanoate (n-C14:0)  (periplasm)

79. Phospholipase A1 (phosphatidylethanolamine, n-C14:1) (periplasm) (PLIPA1E141pp)
   H2O + Phosphatidylethanolamine (ditetradec-7-enoyl, n-C14:1) -> 2-Acyl-sn-glycero-3-phosphoethanolamine (n-C14:1) + H+ + Tetradecenoate (n-C14:1)  (periplasm)

80. Phospholipase A1 (phosphatidylethanolamine, n-C16:0) (periplasm) (PLIPA1E160pp), EC 3.1.1.32
   H2O + Phosphatidylethanolamine (dihexadecanoyl, n-C16:0) -> 2-Acyl-sn-glycero-3-phosphoethanolamine (n-C16:0) + H+ + Hexadecanoate (n-C16:0)  (periplasm)

81. Phospholipase A1 (phosphatidylethanolamine, n-C18:0) (periplasm) (PLIPA1E180pp), EC 3.1.1.32
   H2O + Phosphatidylethanolamine (dioctadecanoyl, n-C18:0) -> 2-Acyl-sn-glycero-3-phosphoethanolamine (n-C18:0) + H+ + Octadecanoate (n-C18:0)  (periplasm)

82. Phospholipase A1 (phosphatidylglycerol, n-C14:1) (periplasm) (PLIPA1G141pp)
   H2O + Phosphatidylglycerol (ditetradec-7-enoyl, n-C14:1) -> 2-Acyl-sn-glycero-3-phosphoglycerol (n-C14:1) + H+ + Tetradecenoate (n-C14:1)  (periplasm)

83. Phospholipase A1 (phosphatidylglycerol, n-C18:0) (periplasm) (PLIPA1G180pp)
   H2O + Phosphatidylglycerol (dioctadecanoyl, n-C18:0) -> 2-Acyl-sn-glycero-3-phosphoglycerol (n-C18:0) + H+ + Octadecanoate (n-C18:0)  (periplasm)

84. Phospholipase A2 (phosphatidylethanolamine, n-C12:0) (periplasm) (PLIPA2E120pp)
   H2O + Phosphatidylethanolamine (didodecanoyl, n-C12:0) -> 1-Acyl-sn-glycero-3-phosphoethanolamine (n-C12:0) + Dodecanoate (n-C12:0) + H+  (periplasm)

85. Lysophospholipase L1 (2-acylglycerophosphoethanolamine, n-C12:0) (periplasm) (LPLIPAL1E120pp)
   1-Acyl-sn-glycero-3-phosphoethanolamine (n-C12:0) + H2O -> Dodecanoate (n-C12:0) + Sn-Glycero-3-phosphoethanolamine + H+  (periplasm)

86. Phospholipase A2 (phosphatidylethanolamine, n-C16:1) (periplasm) (PLIPA2E161pp)
   H2O + Phosphatidylethanolamine (dihexadec-9enoyl, n-C16:1) -> 1-Acyl-sn-glycero-3-phosphoethanolamine (n-C16:1) + H+ + Hexadecenoate (n-C16:1)  (periplasm)

87. Lysophospholipase L1 (2-acylglycerophosphoethanolamine, n-C16:1) (periplasm) (LPLIPAL1E161pp)
   1-Acyl-sn-glycero-3-phosphoethanolamine (n-C16:1) + H2O -> Sn-Glycero-3-phosphoethanolamine + H+ + Hexadecenoate (n-C16:1)  (periplasm)

88. Phospholipase A2 (phosphatidylethanolamine, n-C18:1) (periplasm) (PLIPA2E181pp)
   H2O + Phosphatidylethanolamine (dioctadec-11-enoyl, n-C18:1) -> 1-Acyl-sn-glycero-3-phosphoethanolamine (n-C18:1) + H+ + Octadecenoate (n-C18:1)  (periplasm)

89. Lysophospholipase L1 (2-acylglycerophosphoethanolamine, n-C18:1) (periplasm) (LPLIPAL1E181pp)
   1-Acyl-sn-glycero-3-phosphoethanolamine (n-C18:1) + H2O -> Sn-Glycero-3-phosphoethanolamine + H+ + Octadecenoate (n-C18:1)  (periplasm)

Genes: WP_091321972.1, WP_091329473.1, WP_091325239.1, WP_091323280.1, WP_091329425.1, WP_091328786.1, WP_091322972.1, WP_091329590.1, WP_091329543.1, WP_091322522.1, WP_091326463.1, WP_091327295.1, WP_091329257.1, WP_091321011.1, WP_091321336.1, WP_091322712.1, WP_091325689.1, WP_091321096.1, WP_091322262.1, WP_091328869.1, WP_091328794.1